MapMan bin: Secondary metabolism > terpenoids > carotenoid biosynthesis > carotenes > lycopene epsilon cyclase (LCY-e)
Species: Medicago truncatula
Database: MapMan bin assignment (PLAZA 5.0)
Identifier: 9.1.6.1.5
Parent bin: Secondary metabolism > terpenoids > carotenoid biosynthesis > carotenes

Genes assigned to this bin (1):
- Medtr2g040060
